Molybdopterin biosynthesis in Desulfohalobium retbaense DSM 5692

Class: Cofactor biosynthesis. Proteins placed by automatic annotation (unreviewed entries).

Member: molybdopterin synthase (EC 2.8.1.12). Genes: Dret_1740 (C8X3M7)
  2 [molybdopterin-synthase sulfur-carrier protein]-C-terminal-Gly-aminoethanethioate + cyclic pyranopterin phosphate + H2O = molybdopterin + 2 [molybdopterin-synthase sulfur-carrier protein]-C-terminal Gly-Gly + 2 H(+) [RHEA:26333]
Member: molybdopterin molybdotransferase (EC 2.10.1.1). Genes: Dret_0011 (C8WZ38), Dret_1807 (C8X3U4), Dret_2110 (C8X4C0)
  adenylyl-molybdopterin + molybdate = Mo-molybdopterin + AMP + H(+) [RHEA:35047]
Member: GTP 3',8-cyclase (EC 4.1.99.22). Genes: moaA (Dret_1734, C8X3M1)
  GTP + AH2 + S-adenosyl-L-methionine = (8S)-3',8-cyclo-7,8-dihydroguanosine 5'-triphosphate + 5'-deoxyadenosine + L-methionine + A + H(+) [RHEA:49576]
Member: cyclic pyranopterin monophosphate synthase (EC 4.6.1.17). Genes: moaC (Dret_1083, C8X248)
  (8S)-3',8-cyclo-7,8-dihydroguanosine 5'-triphosphate = cyclic pyranopterin phosphate + diphosphate [RHEA:49580]
Other members. Genes: Dret_1225 (C8X1U1)
